4 hydroxyphenylacetate catabolism in Riemerella columbipharyngis DSM 24015
Subsystem of EMBL GEMs Riemerella columbipharyngis DSM 24015, a genome-scale metabolic model of Riemerella columbipharyngis DSM 24015. It holds 7 reactions and 2 genes.
The model file names no subsystems; reactions are grouped by the subsystem or pathway that their identifiers have in BiGG, VMH, KEGG or MetaCyc, so a group may be only a fragment of its pathway.

reaction | equation | compartment | EC | gene rule | PMID
4 hydroxyphenylacetate 3 monooxygenase FADH2 | FADH2 + O2 + 4-Hydroxyphenylacetate => FAD + H2O + 3-4-Dihydroxyphenylacetate | cytosol | 1.14.14.9 | - | -
3 4 dihydroxyphenylacetate 2 3 dioxygenase | O2 + 3-4-Dihydroxyphenylacetate => H+ + 2-Hydroxy-5-carboxymethylmuconate-Semialdehyde | cytosol | 1.13.11.15 | WP_092735537.1 | -
4 carboxy 2 hydroxymuconate 6 semialdehyde dehydrogenase | H2O + NAD+ + 2-Hydroxy-5-carboxymethylmuconate-Semialdehyde => 2 H+ + NADH + 5-Carboxymethyl-2-hydroxymuconate | cytosol | 1.2.1.60 | - | -
5 carboxymethyl 2 hydroxymuconate delta isomerase | 5-Carboxymethyl-2-hydroxymuconate => 5-Carboxy-2-oxohept-3-enedioate | cytosol | 5.3.3.10 | - | -
5 carboxy 2 oxohept 3 enedioate decarboxylation | H+ + 5-Carboxy-2-oxohept-3-enedioate => CO2 + 2-Hydroxyhepta-2-4-dienedioate | cytosol | - | WP_092735617.1 | -
2hh24dd hydratase | H2O + 2-Hydroxyhepta-2-4-dienedioate => 4-Hydroxy-2-ketopimelate | cytosol | - | - | -
4h2kpi Lyase | 4-Hydroxy-2-ketopimelate => Pyruvate + Succinic semialdehyde | cytosol | 4.1.2.52 | - | -